L-lysine biosynthesis via DAP pathway in Gallionella capsiferriformans ES-2

Class: Amino-acid biosynthesis. Proteins placed by automatic annotation (unreviewed entries).

Sub-pathway: (S)-tetrahydrodipicolinate from L-aspartate
Step 1 of 4: aspartate kinase (EC 2.7.2.4). Genes: Galf_1650 (D9SGL9)
  L-aspartate + ATP = 4-phospho-L-aspartate + ADP [RHEA:23776]
Step 2 of 4: aspartate-semialdehyde dehydrogenase (EC 1.2.1.11). Genes: asd (Galf_0494, D9SC73)
  L-aspartate 4-semialdehyde + phosphate + NADP(+) = 4-phospho-L-aspartate + NADPH + H(+) [RHEA:24284]
Step 3 of 4: 4-hydroxy-tetrahydrodipicolinate synthase (EC 4.3.3.7). Genes: dapA (Galf_2201, D9SIP2)
  L-aspartate 4-semialdehyde + pyruvate = (2S,4S)-4-hydroxy-2,3,4,5-tetrahydrodipicolinate + H2O + H(+) [RHEA:34171]
Step 4 of 4: 4-hydroxy-tetrahydrodipicolinate reductase (EC 1.17.1.8). Genes: dapB (Galf_2152, D9SIJ4)
  (S)-2,3,4,5-tetrahydrodipicolinate + NAD(+) + H2O = (2S,4S)-4-hydroxy-2,3,4,5-tetrahydrodipicolinate + NADH + H(+) [RHEA:35323]
  (S)-2,3,4,5-tetrahydrodipicolinate + NADP(+) + H2O = (2S,4S)-4-hydroxy-2,3,4,5-tetrahydrodipicolinate + NADPH + H(+) [RHEA:35331]

Sub-pathway: LL-2,6-diaminopimelate from (S)-tetrahydrodipicolinate (succinylase route)
Step 1 of 3: 2,3,4,5-tetrahydropyridine-2,6-dicarboxylate N-succinyltransferase (EC 2.3.1.117). Genes: dapD (Galf_1726, D9SGU0)
  (S)-2,3,4,5-tetrahydrodipicolinate + succinyl-CoA + H2O = (S)-2-succinylamino-6-oxoheptanedioate + CoA [RHEA:17325]
Step 3 of 3: succinyl-diaminopimelate desuccinylase (EC 3.5.1.18). Genes: dapE (Galf_1729, D9SGU3)
  N-succinyl-(2S,6S)-2,6-diaminopimelate + H2O = (2S,6S)-2,6-diaminopimelate + succinate [RHEA:22608]

Sub-pathway: DL-2,6-diaminopimelate from LL-2,6-diaminopimelate
Step 1 of 1: diaminopimelate epimerase (EC 5.1.1.7). Genes: dapF (Galf_2686, D9SD84)
  (2S,6S)-2,6-diaminopimelate = meso-2,6-diaminopimelate [RHEA:15393]

Sub-pathway: L-lysine from DL-2,6-diaminopimelate
Step 1 of 1: diaminopimelate decarboxylase (EC 4.1.1.20). Genes: lysA (Galf_2094, D9SI09)
  meso-2,6-diaminopimelate + H(+) = L-lysine + CO2 [RHEA:15101]
